beta-Alanine metabolism in Candidatus Accumulibacter phosphatis
Subsystem of KBase model GCF_000024165.1, a genome-scale metabolic model of Candidatus Accumulibacter phosphatis. It holds 4 reactions and 10 genes.
The model file names no subsystems; reactions are grouped by the subsystem or pathway that their identifiers have in BiGG, VMH, KEGG or MetaCyc, so a group may be only a fragment of its pathway.

- 3-Hydroxypropanoyl-CoA <=> H2O + Acrylyl-CoA in the cytosol. 3-Hydroxypropionyl-CoA hydro-lyase (EC 4.2.1.116, 4.2.1.17), encoded by CAP2UW1_RS10440 and CAP2UW1_RS05335 and CAP2UW1_RS06200 and CAP2UW1_RS17150 and CAP2UW1_RS17165 and CAP2UW1_RS05685.
- L-Aspartate + H+ => CO2 + beta-Alanine in the cytosol. L-aspartate 1-carboxy-lyase (beta-alanine-forming) (EC 4.1.1.11, 4.1.1.15), encoded by CAP2UW1_RS12230.
- NADH + 2 H+ + beta-Alanine <=> H2O + NAD + 3-Aminopropanal in the cytosol. 3-aminopropanal:NAD+ oxidoreductase (EC 1.2.1.-, 1.2.1.19, 1.2.1.3), encoded by CAP2UW1_RS11090 and CAP2UW1_RS20920.
- ATP + beta-Alanine + Pantoate => PPi + AMP + 2 H+ + PAN in the cytosol. (R)-Pantoate:beta-alanine ligase (AMP-forming) (EC 6.3.2.1), encoded by CAP2UW1_RS12235.